Lipoprotein biosynthesis (signal peptide cleavage) in Thalassococcus halodurans

Class: Protein modification. Proteins placed by automatic annotation (unreviewed entries).

Other members. Genes: lspA (SAMN04488045_0918, A0A1H5U9I6), lspA (SAMN04488045_3254, A0A1H6B2S7), lspA (SAMN04488045_3354, A0A1H6B5Q5)
